N-acetylneuraminate degradation in Tyrannus savana

Class: Amino-sugar metabolism. Proteins placed by automatic annotation (unreviewed entries).

Sub-pathway: D-fructose 6-phosphate from N-acetylneuraminate
Step 4 of 5: N-acetylglucosamine-6-phosphate deacetylase (EC 3.5.1.25). Genes: Amdhd2 (TYRSAV_R14019, A0A7L0XU64)
  N-acetyl-D-glucosamine 6-phosphate + H2O = D-glucosamine 6-phosphate + acetate [RHEA:22936]
